AMP biosynthesis via salvage pathway in Solimicrobium silvestre

Class: Purine metabolism. Proteins placed by automatic annotation (unreviewed entries).

Sub-pathway: AMP from ADP
Step 1 of 1: adenylate kinase (EC 2.7.4.3). Genes: adk (S2091_0100, A0A2S9H4J0)
  AMP + ATP = 2 ADP [RHEA:12973]

Sub-pathway: AMP from adenine
Step 1 of 1: adenine phosphoribosyltransferase (EC 2.4.2.7). Genes: apt (S2091_0459, A0A2S9H5K2)
  AMP + diphosphate = 5-phospho-alpha-D-ribose 1-diphosphate + adenine [RHEA:16609]
